UDP-alpha-D-xylose biosynthesis in Flavobacterium hydrocarbonoxydans

Class: Nucleotide-sugar biosynthesis. Proteins placed by automatic annotation (unreviewed entries).

Other members. Genes: GON26_05500 (A0A6I4NH52)
